Carbohydrate-active enzymes of one genome, by CAZy family (locus or protein name [GenBank protein]).
Glycoside Hydrolases (GH) in 44 proteins; GlycosylTransferases (GT) in 59 proteins; Carbohydrate Esterases (CE) in 3 proteins; Carbohydrate-Binding Modules (CBM) in 10 proteins

GH1
  KFZ74_04100 [UKY37292.1]
  KFZ74_12615 [UKY35190.1]
  KFZ74_21095 [UKY39098.1]
  KFZ74_15625 [UKY35737.1]
GH2
  KFZ74_15580 [UKY35729.1]
GH3
  KFZ74_13800 (BglX) [UKY35409.1]
  KFZ74_12320 (NagZ) [UKY35136.1]
GH4
  KFZ74_16925 [UKY35968.1]
GH8
  KFZ74_19025 [UKY36349.1]
GH9
  KFZ74_04585 [UKY37385.1]
GH13
  KFZ74_01175 [UKY36764.1]
  KFZ74_00735 (TreC) [UKY36677.1]
  KFZ74_20820 (TreY) [UKY39047.1]
GH15
  KFZ74_20960 [UKY39074.1]
  KFZ74_13835 [UKY35416.1]
GH19
  KFZ74_21535 (fragment) [UKY39233.1]
GH20
  KFZ74_17145 [UKY36007.1]
GH23
  KFZ74_05165 (MltF) [UKY37478.1]
  KFZ74_12115 (EmtA) [UKY35099.1]
  KFZ74_03695 (SltY) [UKY38413.1]
  KFZ74_03840 (MltC) [UKY37241.1]
GH23+CBM50+CBM50
  KFZ74_15990 (MltD) [UKY35800.1]
GH24
  KFZ74_09075 [UKY38196.1]
  KFZ74_15785 [UKY35763.1]
GH31
  KFZ74_08765 [UKY38464.1]
GH32
  KFZ74_21500 [UKY39176.1]
GH33
  KFZ74_17720 [UKY36113.1]
GH37
  KFZ74_16835 (TreF) [UKY38573.1]
  KFZ74_12090 (TreA) [UKY35094.1]
GH43
  KFZ74_16455 [UKY35882.1]
GH73
  KFZ74_03555 (TssI) [UKY37193.1]
  KFZ74_12440 (FlgJ) [UKY35159.1]
  KFZ74_08580 (FlgJ) [UKY38108.1]
GH77
  KFZ74_01155 (MalQ) [UKY36760.1]
  KFZ74_21640 (MalQ) [UKY39197.1]
GH102
  KFZ74_04345 (MltA) [UKY37338.1]
GH103
  KFZ74_04610 (MltB) [UKY37389.1]
GH186
  KFZ74_12600 [UKY38521.1]
  KFZ74_06890 [UKY37795.1]
GHnc
  KFZ74_12365 (MltG) [UKY35145.1]
GT1
  KFZ74_22950 [UKY38840.1]
GT2
  KFZ74_19045 (BcsA) [UKY36353.1]
  KFZ74_07445 [UKY37899.1]
  KFZ74_19000 (BcsA) [UKY36344.1]
  KFZ74_17700 [UKY36110.1]
  KFZ74_21835 (ArnC) [UKY38638.1]
  KFZ74_15735 [UKY35756.1]
  KFZ74_12595 (MdoH) [UKY35187.1]
  KFZ74_13030 [UKY35262.1]
  KFZ74_15725 [UKY35754.1]
  KFZ74_19365 [UKY36409.1]
  KFZ74_05140 [UKY37474.1]
  KFZ74_00750 [UKY36680.1]
  KFZ74_19345 [UKY36405.1]
  KFZ74_07450 [UKY37900.1]
  KFZ74_12670 [UKY35200.1]
  KFZ74_07550 [UKY37918.1]
GT2+GT2
  KFZ74_08385 [UKY38072.1]
GT4
  KFZ74_19335 [UKY38596.1]
  KFZ74_19295 [UKY36396.1]
  KFZ74_07470 [UKY37904.1]
  KFZ74_19355 [UKY36407.1]
  KFZ74_07455 [UKY37901.1]
  KFZ74_07540 [UKY38449.1]
  KFZ74_07535 (fragment) [UKY38448.1]
GT4+GT4
  KFZ74_07515 [UKY37913.1]
GT5
  KFZ74_18300 (GlgA) [UKY36225.1]
GT8
  KFZ74_17710 [UKY36111.1]
  KFZ74_07710 [UKY37947.1]
GT9
  KFZ74_00400 [UKY36618.1]
  KFZ74_19320 (RfaF) [UKY36401.1]
  KFZ74_19325 (RfaC) [UKY36402.1]
  KFZ74_19350 (RfaQ) [UKY36406.1]
GT17
  KFZ74_09225 [UKY38223.1]
GT19
  KFZ74_16125 (LpxB) [UKY35821.1]
GT20
  KFZ74_22400 [UKY38735.1]
  KFZ74_11800 (OtsA) [UKY35044.1]
GT26
  KFZ74_18850 (RffM) [UKY36315.1]
GT28
  KFZ74_16560 (MurG) [UKY35902.1]
GT30
  KFZ74_19360 (WaaA) [UKY36408.1]
GT35
  KFZ74_18295 (GlgP) [UKY36224.1]
  KFZ74_01150 (MalP) [UKY36759.1]
  KFZ74_21635 (MalP) [UKY39196.1]
GT51
  KFZ74_05270 (PbpC) [UKY37499.1]
  KFZ74_17505 (MtgA) [UKY36073.1]
  KFZ74_16275 (MrcB) [UKY35850.1]
  KFZ74_01235 (MrcA) [UKY36776.1]
GT56
  KFZ74_18860 [UKY36317.1]
GT81
  KFZ74_08155 [UKY38028.1]
GT83
  KFZ74_21820 (ArnT) [UKY39238.1]
GT101
  KFZ74_10285 [UKY34766.1]
GT119
  KFZ74_14445 (MrdB) [UKY38540.1]
  KFZ74_16565 (FtsW) [UKY35903.1]
GT120
  KFZ74_18855 (WzyE) [UKY36316.1]
GT121
  KFZ74_17705 [UKY38584.1]
  KFZ74_19425 [UKY36421.1]
GT122
  KFZ74_00200 [UKY36584.1]
GTnc
  KFZ74_00755 [UKY36681.1]
  KFZ74_11185 [UKY38496.1]
CE4
  KFZ74_15945 (PuuE) [UKY35792.1]
CE9
  KFZ74_14300 (NagA) [UKY38539.1]
CE11
  KFZ74_16530 (LpxC) [UKY35896.1]
CBM48+GH13
  KFZ74_18310 (GlgX) [UKY36227.1]
  KFZ74_18315 (GlgB) [UKY36228.1]
  KFZ74_20825 (TreZ) [UKY39048.1]
  KFZ74_20815 (GlgX) [UKY39046.1]
CBM50
  KFZ74_04595 (NlpD) [UKY37387.1]
  KFZ74_15345 (LysM) [UKY35683.1]
  KFZ74_09320 (MepM) [UKY38241.1]
CBM50+CBM50
  KFZ74_06075 [UKY37646.1]
  KFZ74_01985 (AmiB) [UKY36910.1]

Name of this entry: Pantoea dispersa YSD_J2.